Amino Acid Metabolism in Rappaport israeli B08008
Subsystem of EMBL GEMs Rappaport israeli B08008, a genome-scale metabolic model of Rappaport israeli B08008. It holds 3 reactions and 2 genes.
The model file names no subsystems; reactions are grouped by the subsystem or pathway that their identifiers have in BiGG, VMH, KEGG or MetaCyc, so a group may be only a fragment of its pathway.

1. Carboxyspermidine dehydrogenase (CSPMDDH), EC 1.5.1.43
   L-Aspartate 4-semialdehyde + H+ + Nicotinamide adenine dinucleotide phosphate - reduced + Putrescine -> H2O + Nicotinamide adenine dinucleotide phosphate + Carboxyspermidine  (cytosol)
   Genes: WP_072281990.1

2. Carboxynorspermidine decarboxylase (CSPMDDC), EC 4.1.1.96
   H+ + Carboxyspermidine -> CO2 + Spermidine  (cytosol)
   Genes: WP_072281991.1

3. Phosphoserine:homoserine phosphotransferase (STPT1)
   L-Homoserine + O-Phospho-L-serine -> O-Phospho-L-homoserine + L-Serine  (cytosol)